GMP biosynthesis in Fluviicola chungangensis

Class: Purine metabolism. Proteins placed by automatic annotation (unreviewed entries).

Sub-pathway: GMP from XMP (L-Gln route)
Step 1 of 1: GMP synthase (glutamine-hydrolyzing) (EC 6.3.5.2). Genes: guaA (FO442_11030, A0A556MRI3)
  XMP + L-glutamine + ATP + H2O = GMP + L-glutamate + AMP + diphosphate + 2 H(+) [RHEA:11680]
